A KEGG organism pathway
Organism: Jeotgalibacillus malaysiensis (Prokaryotes > Bacteria > Bacilli > Jeotgalibacillus)
Derived from the reference map by orthology, which does not show that the pathway is active here.

Reactions:
* Daidzin => Daidzein. Daidzin + H2O <=> Daidzein + beta-D-Glucose (R13051, EC 3.2.1.21). Catalysed by beta-glucosidase: JMA_34740.
* Genistin => Genistein. Genistin + H2O <=> Genistein + beta-D-Glucose (R13052, EC 3.2.1.21). Catalysed by beta-glucosidase: JMA_34740.
* Isoquercitrin => Quercetin. Isoquercitrin + H2O <=> Quercetin + beta-D-Glucose (R13065, EC 3.2.1.21). Catalysed by beta-glucosidase: JMA_34740.
* Naringenin 7-O-beta-D-glucoside => Naringenin. Naringenin 7-O-beta-D-glucoside + H2O <=> Naringenin + beta-D-Glucose (R13081, EC 3.2.1.21). Catalysed by beta-glucosidase: JMA_34740.

Name of this pathway: Degradation of flavonoids - Jeotgalibacillus malaysiensis
KEGG pathway jeo00946
Class: Metabolism > Biosynthesis of other secondary metabolites

Flavonoids are polyphenolic compounds with the C6-C3-C6 skeleton structure. Natural flavonoids, including their O-glycoside and C-glycoside forms, are synthesized as plant secondary metabolites and thus ubiquitously found in foods of plant origin. Because of the potential health benefits of dietary flavonoids, there has been much interest in characterizing the involvement of gut microbiome and identifying key metabolites and their interactions. For example, equol metabolized from soy products is known to have estrogenic activity.
